L-arginine degradation via AST pathway in Paraburkholderia graminis C4D1M

Class: Amino-acid degradation. Proteins placed by automatic annotation (unreviewed entries).

Sub-pathway: L-glutamate and succinate from L-arginine
Step 2 of 5: N-succinylarginine dihydrolase (EC 3.5.3.23). Genes: astB (BgramDRAFT_4521, B1G5B4)
  N(2)-succinyl-L-arginine + 2 H2O + 2 H(+) = N(2)-succinyl-L-ornithine + 2 NH4(+) + CO2 [RHEA:19533]
Step 4 of 5: succinylglutamate-semialdehyde dehydrogenase (EC 1.2.1.71). Genes: astD (BgramDRAFT_4522, B1G5B5)
  N-succinyl-L-glutamate 5-semialdehyde + NAD(+) + H2O = N-succinyl-L-glutamate + NADH + 2 H(+) [RHEA:10812]
Step 5 of 5: succinylglutamate desuccinylase (EC 3.5.1.96). Genes: astE (BgramDRAFT_4520, B1G5B3)
  N-succinyl-L-glutamate + H2O = L-glutamate + succinate [RHEA:15169]
